A KEGG organism pathway
Organism: Kryptolebias marmoratus (mangrove rivulus) (Eukaryotes > Animals > Fishes > other Teleostei)
Genes are placed on KEGG's reference pathway by orthology. The organism may not use every step.

[Interactions and regulation (reference wiring, genes placed by orthology)]
- tgfbr1b group (tgfbr1b, tgfbr2b, tgfbr2l, 108237979 [TGFBR2]) phosphorylates smad2 group (smad2, smad3b, smad3a, 108235010 [SMAD2]).
- The complex of sh3kbp1 + sh3gl1b group (sh3gl1b, sh3gl2a, sh3gl3b, sh3glb1a, 108239547 [SH3GL], 108249741 [SH3GL]) + cbl/cblc/108238085 [CBL] binds egfra group (egfra, pdgfra, fgfr2, fgfr3, fgfr4, igf1ra, igf1rb, 108250946 [EGFR]).
- The complex of epn1a group (epn1a, epn3a, epn2, epn3b) + eps15/eps15l1b/108248746 [EPS15] binds egfra group.
- The complex of clta group (clta, cltb, cltcl1, cltca, 108238160 [CLTC]) + ap2a1 group (ap2a1, ap2b1, ap2s1, 108237869 [AP2A], 108239504 [AP2M1]) binds ehd2b/108240496 [EHD2].
- cbl group (cbl, cblc, nedd4a, nedd4l, mdm2, traf6, rnf41, itcha, itchb, smurf2, smurf1, 108238085 [CBL], 108247228 [SMURF], 108248254 [WWP1]) ubiquitinates egfra group.
- The complex of ldlrap1b group (ldlrap1b, ldlrap1a, si:dkey-71h2.2, si:dkey-19b23.8) + dab2 binds ldlra/ldlrb.
- The complex of grk7b group (grk7b, grk7a, grk1b, grk1a, grk3, grk4, grk5l, grk6, 108232331 [GRK1_7], 108245374 [GRK4_5_6]) + arrb1/108250682 [ARRB] phosphorylates ccr8.2 group (ccr8.2, cxcr2, cxcr4b, 108244287 [CXCR2], 108238272 [CXCR4]).
- rhoab group (rhoab, 108235226 [RHOA], 108235231 [RHOA], 108235763 [RHOA], 108249419 [RHOA]) binds il2rb group (il2rb, 108238836 [IL2RB], 108251503 [IL2RB], 108238920 [IL2RG], 108238928 [IL2RG]).
- src/108231632 [SRC] phosphorylates cav1 group (cav1, cav4a, cav4b, cav2, cav3, 108235698 [CAV2]).
- ehd3 binds 108232122 [RBSN].
- 108232122 [RBSN] binds rab4a and ehd1a.
- rab4a binds rufy2/rufy1.
- ehd1a binds rab11fip5b group (rab11fip5b, rab11fip1a, rab11fip5a, 108232630 [RAB11FIP1_2_5], 108240685 [RAB11FIP1_2_5]).
- rab11fip5b group binds rab11al group (rab11al, 108249368 [RAB11A], 108230746 [RAB11B], 108230830 [RAB11B]).
- vps45 binds 108232122 [RBSN].
- chmp5b/chmp5a binds vps4b/vps4a/108243410 [VPS4].
- vps4b/vps4a/108243410 [VPS4] binds vta1.
- chmp7 binds chmp4c.
- chmp4c binds pdcd6ip.
- chmp1a binds the complex of vps4b/vps4a/108243410 [VPS4] + vta1 and chmp2a/chmp2ba.
- hgs binds stam2/108232972 [STAM].
- mvb12bb/mvb12a/mvb12ba binds pdcd6ip.

[Genes]
- pip5k1ca (108230801): phosphatidylinositol 4-phosphate 5-kinase type-1 gamma isoform X1 [K00889; EC 2.7.1.68]
- pip5k1bb (108234418): phosphatidylinositol 4-phosphate 5-kinase type-1 beta [K00889; EC 2.7.1.68]
- 108239537: phosphatidylinositol 4-phosphate 5-kinase type-1 gamma isoform X1 [K00889; EC 2.7.1.68]
- 108239974: phosphatidylinositol 4-phosphate 5-kinase type-1 alpha isoform X1 [K00889; EC 2.7.1.68]
- 108241131: phosphatidylinositol 4-phosphate 5-kinase type-1 alpha isoform X1 [K00889; EC 2.7.1.68]
- pip5k1ba (108245768): phosphatidylinositol-4-phosphate 5-kinase, type I, beta a isoform X1 [K00889; EC 2.7.1.68]
- 108232331: rhodopsin kinase GRK1-like [K00909; EC 2.7.11.14]
- grk7b (108240458): rhodopsin kinase grk7-b [K00909; EC 2.7.11.14]
- grk7a (108244511): rhodopsin kinase grk7a [K00909; EC 2.7.11.14]
- grk1b (108245207): rhodopsin kinase GRK1b [K00909; EC 2.7.11.14]
- grk1a (108250293): rhodopsin kinase GRK1 [K00909; EC 2.7.11.14]
- grk3 (108245400): beta-adrenergic receptor kinase 2 [K00910; EC 2.7.11.15]
- 108248262: phospholipase D1-like isoform X1 [K01115; EC 3.1.4.4]
- 108248273: phospholipase D1-like isoform X1 [K01115; EC 3.1.4.4]
- pld1b (108249551): phospholipase D1 isoform X2 [K01115; EC 3.1.4.4]
- pld1a (108249779): phospholipase D1a [K01115; EC 3.1.4.4]
- dnm1a (108230982): dynamin-1a isoform X1 [K01528; EC 3.6.5.5]
- dnm3b (108238291): dynamin-3 [K01528; EC 3.6.5.5]
- dnm3a (108243404): dynamin 3a [K01528; EC 3.6.5.5]
- 108248097: dynamin-1-like isoform X1 [K01528; EC 3.6.5.5]
- 108239982: GTPase HRas [K02833]
- traf6 (108234801): TNF receptor-associated factor 6 [K03175; EC 2.3.2.27]
- 108228473: heat shock 70 kDa protein 1-like [K03283]
- hspa1b (108236850): heat shock protein family A (Hsp70) member 1B [K03283]
- hsc70 (108241987): heat shock cognate 71 kDa protein [K03283]
- hspa8b (108243113): heat shock protein family A (Hsp70) member 8b [K03283]
- hspa8 (108249515): heat shock cognate 71 kDa protein [K03283]
- 108251650: heat shock 70 kDa protein 1-like [K03283]
- 108251765: heat shock 70 kDa protein 1-like [K03283]
- ccr8.2 (108232253): C-C chemokine receptor type 5 isoform X2 [K04180]
- 108238272: C-X-C chemokine receptor type 4-like [K04189]
- cxcr4b (108238501): C-X-C chemokine receptor type 4 isoform X1 [K04189]
- 108245193: partitioning defective 3 homolog isoform X1 [K04237]
- egfra (108241698): epidermal growth factor receptor [K04361; EC 2.7.10.1]
- 108250946: melanoma receptor tyrosine-protein kinase [K04361; EC 2.7.10.1]
- pdgfra (108243392): platelet-derived growth factor receptor alpha [K04363; EC 2.7.10.1]
- 108237979: TGF-beta receptor type-2-like [K04388; EC 2.7.11.30]
- tgfbr2b (108247742): TGF-beta receptor type-2 isoform X1 [K04388; EC 2.7.11.30]
- tgfbr2l (108247801): TGF-beta receptor type-2 isoform X1 [K04388; EC 2.7.11.30]
- 108235453: cell division control protein 42 homolog [K04393]
- 108235454: cell division control protein 42 homolog [K04393]
- 108242678: cell division control protein 42 homolog [K04393]
- arrb1 (108228275): beta-arrestin-1 isoform X1 [K04439]
- 108250682: arrestin red cell isoform X3 [K04439]
- smad2 (108232726): mothers against decapentaplegic homolog 2 [K04500]
- 108235010: mothers against decapentaplegic homolog 2 [K04500]
- rhoab (108233110): rho-related GTP-binding protein RhoA-B [K04513]
- 108235226: rho-related GTP-binding protein RhoC [K04513]
- 108235231: rho-related GTP-binding protein RhoA-D [K04513]
- 108235763: transforming protein RhoA [K04513]
- 108249419: transforming protein RhoA-like [K04513]
- clta (108241495): clathrin light chain A [K04644]
- cltb (108242085): clathrin light chain B [K04645]
- cltcl1 (108233730): clathrin heavy chain [K04646]
- 108238160: clathrin heavy chain [K04646]
- cltca (108250671): clathrin heavy chain [K04646]
- tgfbr1b (108248259): TGF-beta receptor type-1b [K04674; EC 2.7.11.30]
- smurf2 (108236134): E3 ubiquitin-protein ligase SMURF2 [K04678; EC 2.3.2.26]
- smurf1 (108236247): E3 ubiquitin-protein ligase SMURF1 isoform X1 [K04678; EC 2.3.2.26]
- 108247228: E3 ubiquitin-protein ligase SMURF2 [K04678; EC 2.3.2.26]
- zfyve9b (108230581): MAD, mothers against decapentaplegic interacting protein [K04679]
- zfyve9a (108232882): MAD, mothers against decapentaplegic interacting protein [K04679]
- zfyve16 (108245382): MAD, mothers against decapentaplegic interacting protein [K04679]
- 108232972: signal transducing adaptor molecule [K04705]
- stam2 (108238855): signal transducing adaptor molecule [K04705]
- 108238085: E3 ubiquitin-protein ligase CBL [K04707; EC 2.3.2.27]
- cbl (108246038): E3 ubiquitin-protein ligase CBL isoform X1 [K04707; EC 2.3.2.27]
- cxcr2 (108238526): C-X-C chemokine receptor type 1 [K05050]
- 108244287: C-X-C chemokine receptor type 1-like [K05050]
- il2rb (108236105): interleukin-2 receptor subunit beta [K05069]
- 108238836: uncharacterized protein LOC108238836 isoform X1 [K05069]
- 108251503: interleukin-2 receptor subunit beta [K05069]
- 108238920: cytokine receptor common subunit gamma [K05070]
- 108238928: cytokine receptor common subunit gamma [K05070]
- igf1ra (108230129): insulin-like growth factor 1a receptor [K05087; EC 2.7.10.1]
- igf1rb (108243323): insulin-like growth factor 1b receptor [K05087; EC 2.7.10.1]
- fgfr2 (108240654): fibroblast growth factor receptor 2 isoform X1 [K05093; EC 2.7.10.1]
- fgfr3 (108249920): fibroblast growth factor receptor 3 isoform X1 [K05094; EC 2.7.10.1]
- fgfr4 (108238084): fibroblast growth factor receptor 4 [K05095; EC 2.7.10.1]
- itcha (108231686): itchy E3 ubiquitin protein ligase a [K05632; EC 2.3.2.26]
- itchb (108233117): itchy E3 ubiquitin protein ligase b isoform X1 [K05632; EC 2.3.2.26]
- 108248254: NEDD4-like E3 ubiquitin-protein ligase WWP1 isoform X1 [K05633; EC 2.3.2.26]
- 108231632: proto-oncogene tyrosine-protein kinase Src isoform X1 [K05704; EC 2.7.10.2]
- src (108237634): proto-oncogene tyrosine-protein kinase Src isoform X1 [K05704; EC 2.7.10.2]
- git1 (108246699): G protein-coupled receptor kinase interactor 1 [K05737]
- arpc5b (108238357): actin related protein 2/3 complex, subunit 5 [K05754]
- arpc4 (108235614): actin related protein 2/3 complex, subunit 4 [K05755]
- arpc4l (108241166): actin related protein 2/3 complex, subunit 4 [K05755]
- arpc3 (108232610): actin related protein 2/3 complex, subunit 3 [K05756]
- 108244489: actin related protein 2/3 complex, subunit 1A/1B [K05757]
- arpc1a (108244626): actin related protein 2/3 complex, subunit 1A/1B [K05757]
- zgc:86896 (108247481): actin related protein 2/3 complex, subunit 1A/1B [K05757]
- arpc2 (108246764): actin related protein 2/3 complex, subunit 2 [K05758]
- prkci (108232953): protein kinase C iota type isoform X1 [K06069; EC 2.7.11.13]
- pard6gb (108237796): partitioning defective protein 6 [K06093]
- pard6b (108246092): partitioning defective protein 6 [K06093]
- pard6a (108250860): partitioning defective protein 6 [K06093]
- cav1 (108248208): caveolin 1 [K06278]
- tfr1b (108234733): transferrin receptor 1b [K06503]
- 108238212: transferrin receptor protein 1-like [K06503]
- 108238324: transferrin receptor protein 1-like [K06503]
- igf2r (108250280): cation-independent mannose-6-phosphate receptor [K06564]
- mdm2 (108249644): E3 ubiquitin-protein ligase Mdm2 isoform X1 [K06643; EC 2.3.2.27]
- 108242636: H-2 class I histocompatibility antigen, Q9 alpha chain [K06751]
- 108246365: major histocompatibility complex class I-related gene protein isoform X1 [K06751]
- rab35b (108235001): Ras-related protein Rab-35 [K07876]
- si:dkey-16l2.16 (108249134): Ras-related protein Rab-35 [K07876]
- rab4a (108237305): Ras-related protein Rab-4A [K07879]
- rab5aa (108241608): Ras-related protein Rab-5A [K07887]
- 108249324: Ras-related protein Rab-5A [K07887]
- rab5b (108238858): Ras-related protein Rab-5B [K07888]
- rab5c (108243817): Ras-related protein Rab-5C [K07889]
- 108245972: Ras-related protein Rab-5C [K07889]
- rab22a (108231697): Ras-related protein Rab-22 [K07891]
- rab31 (108232866): Ras-related protein Rab-22 [K07891]
- 108235796: Ras-related protein Rab-7A [K07897; EC 3.6.5.2]
- rab7a (108241217): Ras-related protein Rab-7A [K07897; EC 3.6.5.2]
- si:dkey-13a21.4 (108244383): Ras-related protein Rab-7A [K07897; EC 3.6.5.2]
- 108230828: Ras-related protein Rab-8A [K07901]
- rab8a (108232971): Ras-related protein Rab-8A [K07901]
- rab10 (108233502): Ras-related protein Rab-10 [K07903]
- rab11al (108248885): Ras-related protein Rab-11A [K07904]
- 108249368: Ras-related protein Rab-11A [K07904]
- 108230746: ras-related protein Rab-11B [K07905]
- 108230830: ras-related protein Rab-11B-like [K07905]
- arf2b (108229621): ADP-ribosylation factor 1/2 [K07937]
- arf1 (108241684): ADP-ribosylation factor 1/2 [K07937]
- arf2a (108246146): ADP-ribosylation factor 1/2 [K07937]
- arf3a (108235150): ADP-ribosylation factor 3 [K07938]
- arf3b (108235776): ADP-ribosylation factor 3 [K07938]
- 108229827: ADP-ribosylation factor 5-like [K07939]
- arf6a (108231724): ADP-ribosylation factor 6 [K07941]
- arf6b (108235412): ADP-ribosylation factor 6 [K07941]
- grk4 (108236374): G protein-coupled receptor kinase 4 [K08291; EC 2.7.11.16]
- grk5l (108236562): G protein-coupled receptor kinase 5 [K08291; EC 2.7.11.16]
- grk6 (108242174): G protein-coupled receptor kinase 6 isoform X1 [K08291; EC 2.7.11.16]
- 108245374: G protein-coupled receptor kinase 5-like [K08291; EC 2.7.11.16]
- dnajc6 (108238435): DnaJ homolog subfamily C member 6 [K09526]
- 108228422: F-actin-capping protein subunit alpha [K10364]
- capza1b (108235130): F-actin-capping protein subunit alpha [K10364]
- capzb (108235764): F-actin-capping protein subunit beta [K10365]
- 108232928: kinesin-1 heavy chain isoform X1 [K10396; EC 5.6.1.3]
- nedd4a (108229081): E3 ubiquitin-protein ligase NEDD4a isoform X1 [K10591; EC 2.3.2.26]
- sh3gl1b (108230824): endophilin-A [K11247]
- sh3gl2a (108231036): endophilin-A [K11247]
- 108239547: endophilin-A [K11247]
- 108249741: endophilin-A [K11247]
- sh3gl3b (108250123): endophilin-A [K11247]
- sh3glb1a (108245405): endophilin-B1 [K11248]
- 108237869: AP-2 complex subunit alpha [K11824]
- ap2a1 (108248463): AP-2 complex subunit alpha [K11824]
- ap2b1 (108238077): AP-2 complex subunit beta-1 [K11825]
- 108239504: AP-2 complex subunit mu-1 [K11826]
- ap2s1 (108243497): AP-2 complex subunit sigma-1 [K11827]
- usp8 (108251276): ubiquitin carboxyl-terminal hydrolase 8 [K11839; EC 3.4.19.12]
- 108244527: STAM-binding protein-like A [K11866; EC 3.4.19.12]
- rnf41 (108237595): E3 ubiquitin-protein ligase NRDP1 [K11981; EC 2.3.2.27]
- hgs (108241358): hepatocyte growth factor-regulated tyrosine kinase substrate [K12182]
- tsg101a (108239996): ESCRT-I complex subunit TSG101 [K12183]
- vps28 (108238420): ESCRT-I complex subunit VPS28 [K12184]
- vps37a (108241431): ESCRT-I complex subunit VPS37 [K12185]
- vps37d (108243620): ESCRT-I complex subunit VPS37 [K12185]
- vps37ba (108246440): ESCRT-I complex subunit VPS37 [K12185]
- vps37c (108250095): ESCRT-I complex subunit VPS37 [K12185]
- mvb12bb (108236471): ESCRT-I complex subunit MVB12 [K12186]
- mvb12a (108241452): ESCRT-I complex subunit MVB12 [K12186]
- mvb12ba (108246448): ESCRT-I complex subunit MVB12 [K12186]
- snf8 (108248057): ESCRT-II complex subunit VPS22 [K12188]
- vps25 (108246681): ESCRT-II complex subunit VPS25 [K12189]
- vps36 (108236912): ESCRT-II complex subunit VPS36 [K12190]
- chmp2a (108248037): charged multivesicular body protein 2A [K12191]
- chmp2ba (108240428): charged multivesicular body protein 2B [K12192]
- chmp3 (108232984): charged multivesicular body protein 3 [K12193]
- 108241312: charged multivesicular body protein 6 [K12195]
- chmp6b (108245598): charged multivesicular body protein 6 [K12195]
- vps4b (108239687): vacuolar protein-sorting-associated protein 4 [K12196]
- 108243410: vacuolar protein-sorting-associated protein 4 [K12196]
- vps4a (108246593): vacuolar protein-sorting-associated protein 4 [K12196]
- chmp1a (108246570): charged multivesicular body protein 1a isoform X1 [K12197]
- chmp5b (108230516): charged multivesicular body protein 5 [K12198]
- chmp5a (108232821): charged multivesicular body protein 5 [K12198]
- vta1 (108251724): vacuolar protein sorting-associated protein VTA1 [K12199]
- pdcd6ip (108241676): programmed cell death 6-interacting protein [K12200]
- 108240496: EH domain-containing protein 2 [K12469]
- ehd2b (108248800): EH domain-containing protein 2 [K12469]
- sh3kbp1 (108234731): SH3 domain-containing kinase-binding protein 1 [K12470]
- epn1a (108235550): epsin [K12471]
- epn3a (108241361): epsin [K12471]
- epn2 (108242981): epsin [K12471]
- epn3b (119616577): epsin [K12471]
- eps15 (108230794): epidermal growth factor receptor substrate 15 [K12472]
- eps15l1b (108232875): epidermal growth factor receptor substrate 15 [K12472]
- 108248746: epidermal growth factor receptor substrate 15 [K12472]
- ldlra (108236227): low-density lipoprotein receptor [K12473]
- ldlrb (108244362): low-density lipoprotein receptor [K12473]
- ldlrap1b (108237627): low density lipoprotein receptor adapter protein 1 [K12474]
- ldlrap1a (108238721): low density lipoprotein receptor adapter protein 1 [K12474]
- si:dkey-71h2.2 (108242500): low density lipoprotein receptor adapter protein 1 [K12474]
- si:dkey-19b23.8 (112451398): low density lipoprotein receptor adapter protein 1 [K12474]
- dab2 (108242611): disabled homolog 2 [K12475]
- ehd3 (108231872): EH domain-containing protein 3 [K12476]
- ehd4 (108243144): EH domain-containing protein 4 [K12477]
- eea1 (108239968): early endosome antigen 1 [K12478]
- vps45 (108243885): vacuolar protein sorting-associated protein 45 [K12479]
- rabep1 (108243615): Rab GTPase-binding effector protein 1 [K12480]
- 108232122: rabenosyn-5 [K12481]
- rufy2 (108237366): RUN and FYVE domain-containing protein 1/2 [K12482]
- rufy1 (108242080): RUN and FYVE domain-containing protein 1/2 [K12482]
- ehd1a (108231302): EH domain-containing protein 1 [K12483]
- rab11fip5b (108231408): Rab11 family-interacting protein 1/2/5 [K12484]
- 108232630: Rab11 family-interacting protein 1/2/5 [K12484]
- rab11fip1a (108236555): Rab11 family-interacting protein 1/2/5 [K12484]
- 108240685: Rab11 family-interacting protein 1/2/5 [K12484]
- rab11fip5a (108246083): Rab11 family-interacting protein 1/2/5 [K12484]
- rab11fip3 (108237255): Rab11 family-interacting protein 3/4 [K12485]
- 108241573: Rab11 family-interacting protein 3/4 [K12485]
- rab11fip4a (108249454): Rab11 family-interacting protein 3/4 [K12485]
- 108236281: stromal membrane-associated protein [K12486]
- smap1 (108239121): stromal membrane-associated protein [K12486]
- smap2 (108239209): stromal membrane-associated protein [K12486]
- git2b (108232716): G protein-coupled receptor kinase interactor 2 [K12487]
- git2a (108234598): G protein-coupled receptor kinase interactor 2 [K12487]
- asap1b (108230416): Arf-GAP with SH3 domain, ANK repeat and PH domain-containing protein [K12488]
- asap2a (108236446): Arf-GAP with SH3 domain, ANK repeat and PH domain-containing protein [K12488]
- asap3 (108237156): Arf-GAP with SH3 domain, ANK repeat and PH domain-containing protein [K12488]
- unm_sa1614 (108244934): Arf-GAP with SH3 domain, ANK repeat and PH domain-containing protein [K12488]
- asap2b (108249689): Arf-GAP with SH3 domain, ANK repeat and PH domain-containing protein [K12488]
- 108234343: Arf-GAP with coiled-coil, ANK repeat and PH domain-containing protein [K12489]
- acap3a (108237647): Arf-GAP with coiled-coil, ANK repeat and PH domain-containing protein [K12489]
- acap3b (108239859): Arf-GAP with coiled-coil, ANK repeat and PH domain-containing protein [K12489]
- acap1 (108241818): Arf-GAP with coiled-coil, ANK repeat and PH domain-containing protein [K12489]
- arap3 (108248976): Arf-GAP with Rho-GAP domain, ANK repeat and PH domain-containing protein 3 [K12490]
- agap3 (108241672): LOW QUALITY PROTEIN: arf-GAP with GTPase, ANK repeat and PH domain-containing protein 3 [K12491]
- arfgap1 (108235668): ADP-ribosylation factor GTPase-activating protein 1 [K12492]
- arfgap3 (108233322): ADP-ribosylation factor GTPase-activating protein 2/3 [K12493]
- arfgap2 (108250988): ADP-ribosylation factor GTPase-activating protein 2/3 [K12493]
- psd2 (108237980): PH and SEC7 domain-containing protein 2 isoform X1 [K12494]
- iqsec3b (108230140): IQ motif and SEC7 domain-containing protein [K12495]
- 108232033: IQ motif and SEC7 domain-containing protein [K12495]
- iqsec2b (108232046): IQ motif and SEC7 domain-containing protein [K12495]
- iqsec3a (108235071): IQ motif and SEC7 domain-containing protein [K12495]
- 108251435: IQ motif and SEC7 domain-containing protein [K12495]
- bin1a (108240422): amphiphysin [K12562]
- amph (108250632): amphiphysin [K12562]
- bin1b (108251630): amphiphysin [K12562]
- cav4a (108231190): caveolin 2 [K12958]
- cav4b (108233071): caveolin 2 [K12958]
- 108235698: caveolin 2 [K12958]
- cav2 (108248202): caveolin 2 [K12958]
- cav3 (108235734): caveolin 3 [K12959]
- nedd4l (108230988): E3 ubiquitin-protein ligase NEDD4-like isoform X1 [K13305; EC 2.3.2.26]
- folr (108240464): folate receptor [K13649]
- pip5kl1 (108229737): phosphatidylinositol 4-phosphate 5-kinase-like protein 1 [K13712; EC 2.7.1.68]
- 108245628: phosphatidylinositol 4-phosphate 5-kinase-like protein 1 isoform X2 [K13712; EC 2.7.1.68]
- chmp7 (108247301): charged multivesicular body protein 7 [K15053]
- 108244593: actin-related protein 2 [K17260]
- zgc:101810 (108249093): actin-related protein 2 [K17260]
- 108235800: Arf-GAP with GTPase, ANK repeat and PH domain-containing protein 2 [K17848]
- agap2 (108248024): Arf-GAP with GTPase, ANK repeat and PH domain-containing protein 2 [K17848]
- 108234748: sorting nexin-1 [K17917]
- snx2 (108245863): sorting nexin-2 isoform X1 [K17917]
- snx1a (108248318): sorting nexin-1a [K17917]
- snx12 (108238978): sorting nexin-12 isoform X1 [K17918]
- snx3 (108240130): sorting nexin-3 [K17918]
- 108240378: sorting nexin-4 isoform X1 [K17919]
- 108241837: sorting nexin-4 [K17919]
- snx6 (108230947): sorting nexin-6 [K17920]
- snx5 (108233948): sorting nexin-5 [K17920]
- si:dkey-28n18.9 (108235625): sorting nexin-5 isoform X2 [K17920]
- arap2 (108241816): Arf-GAP with Rho-GAP domain, ANK repeat and PH domain-containing protein 2 [K18440]
- cyth4b (108231313): cytohesin [K18441]
- cyth2 (108235471): cytohesin [K18441]
- 108237182: cytohesin [K18441]
- cyth4a (108237711): cytohesin [K18441]
- cyth3b (108239256): cytohesin [K18441]
- cyth1a (108241342): cytohesin [K18441]
- cyth1b (108249377): cytohesin [K18441]
- arfgef1 (108230422): brefeldin A-inhibited guanine nucleotide-exchange protein [K18442]
- arfgef2 (108246105): brefeldin A-inhibited guanine nucleotide-exchange protein [K18442]
- gbf1 (108239162): Golgi-specific brefeldin A-resistance guanine nucleotide exchange factor 1 [K18443]
- wash1 (108230186): WASH complex subunit 1 [K18461]
- washc2c (108244702): WASH complex subunit 2 [K18462]
- washc3 (108233179): WASH complex subunit 3 [K18463]
- washc5 (108232190): WASH complex subunit 5 [K18464]
- washc4 (108237565): WASH complex subunit 4 [K18465]
- vps26a (108237290): vacuolar protein sorting-associated protein 26A/B [K18466]
- vps26b (108243095): vacuolar protein sorting-associated protein 26A/B [K18466]
- vps29 (108230890): vacuolar protein sorting-associated protein 29 [K18467]
- vps35 (108251747): vacuolar protein sorting-associated protein 35 [K18468]
- prkcz (108250564): protein kinase C zeta type [K18952; EC 2.7.11.13]
- spartb (108235971): spartin [K19366]
- sparta (108236876): spartin [K19366]
- spg21 (108237881): maspardin [K19367]
- zfyve27 (108247936): protrudin [K19368]
- wipf1b (108242733): WAS/WASL-interacting protein [K19475]
- wipf2a (108244343): WAS/WASL-interacting protein [K19475]
- 108251210: WAS/WASL-interacting protein [K19475]
- ist1 (108228350): vacuolar protein sorting-associated protein IST1 [K19476]
- cblc (108235488): E3 ubiquitin-protein ligase CBL-C isoform X1 [K22518; EC 2.3.2.27]
- dnm2a (108241323): dynamin-3 isoform X1 [K23484; EC 3.6.5.5]
- dnm2b (108241487): dynamin-2 isoform X1 [K23484; EC 3.6.5.5]
- smad3b (108230182): mothers against decapentaplegic homolog 3 [K23605]
- smad3a (108237917): mothers against decapentaplegic homolog 3 [K23605]
- waslb (108235051): neural Wiskott-Aldrich syndrome protein [K23612]
- 108235732: neural Wiskott-Aldrich syndrome protein [K23612]
- wasla (108247459): neural Wiskott-Aldrich syndrome protein [K23612]
- chmp4c (108230313): charged multivesicular body protein 4C [K24782]

Name of this pathway: Endocytosis - Kryptolebias marmoratus (mangrove rivulus)
KEGG pathway kmr04144
Class: Cellular Processes > Transport and catabolism
